A KEGG organism pathway
Organism: Geobacillus icigianus (Prokaryotes > Bacteria > Bacilli > Geobacillus)
The steps and any description are KEGG's general ones. This genome's genes are matched to them by orthology.
Only part of this genome's gene assignments is listed here.

Reaction sequence 1 (genes listed for only part of it):
Step 1: Acetyl-CoA + Oxaloacetate <=> Citrate. Citrate + CoA <=> Acetyl-CoA + H2O + Oxaloacetate (R00351, EC 2.3.3.5). Catalysed by 2-methylcitrate synthase: citZ (ACPVTF_14045).
Step 2: Citrate <=> cis-Aconitate. Reaction R01325.
Step 3: cis-Aconitate <=> Isocitrate. Reaction R01900.
Step 4: Isocitrate => Glyoxylate. Isocitrate <=> Succinate + Glyoxylate (R00479, EC 4.1.3.1). Catalysed by isocitrate/methylisocitrate lyase: aceA (ACPVTF_03955).
Step 5: Acetyl-CoA + Glyoxylate => (S)-Malate. Reaction R00472 or R00473 then R10612.
Step 6: (S)-Malate <=> Oxaloacetate. (S)-Malate + NAD+ <=> Oxaloacetate + NADH + H+ (R00342, EC 1.1.1.37). Catalysed by malate dehydrogenase: mdh (ACPVTF_14035).

Further reactions:
* Glycine => Ammonia. Glycine + Tetrahydrofolate + NAD+ <=> 5,10-Methylenetetrahydrofolate + Ammonia + CO2 + NADH + H+ (R01221, EC 1.4.1.27). Catalysed by dihydrolipoyl dehydrogenase: lpdA (ACPVTF_06040), lpdA (ACPVTF_12170); glycine cleavage system T protein (aminomethyltransferase): gcvT (ACPVTF_12430).
* L-Glutamate => L-Glutamine. ATP + L-Glutamate + Ammonia <=> ADP + Orthophosphate + L-Glutamine (R00253, EC 6.3.1.2). Catalysed by glutamine synthetase: glnA (ACPVTF_07450), glnA (ACPVTF_09845).
* N-Formylderivatives => Formate. 10-Formyltetrahydrofolate + H2O <=> Formate + Tetrahydrofolate (R00944, EC 3.5.1.10). Catalysed by formyltetrahydrofolate deformylase: purU (ACPVTF_09515).

Name of this pathway: Glyoxylate and dicarboxylate metabolism - Geobacillus icigianus
KEGG pathway gic00630
Class: Metabolism > Carbohydrate metabolism

Modules complete in this genome:
* Glyoxylate cycle (M00012)
